Pathway: Citrate cycle (TCA cycle) - Bermanella marisrubri
KEGG pathway bmar00020
Organism: Bermanella marisrubri (Prokaryotes > Bacteria > other Gammaproteobacteria > Bermanella)
The steps and any description are KEGG's general ones. This genome's genes are matched to them by orthology.
Class: Metabolism > Carbohydrate metabolism

The citrate cycle (TCA cycle, Krebs cycle) is an important aerobic pathway for the final steps of the oxidation of carbohydrates and fatty acids. The cycle starts with acetyl-CoA, the activated form of acetate, derived from glycolysis and pyruvate oxidation for carbohydrates and from beta oxidation of fatty acids. The two-carbon acetyl group in acetyl-CoA is transferred to the four-carbon compound of oxaloacetate to form the six-carbon compound of citrate. In a series of reactions two carbons in citrate are oxidized to CO2 and the reaction pathway supplies NADH for use in the oxidative phosphorylation and other metabolic processes. The pathway also supplies important precursor metabolites including 2-oxoglutarate. At the end of the cycle the remaining four-carbon part is transformed back to oxaloacetate. According to the genome sequence data, many organisms seem to lack genes for the full cycle, but contain genes for specific segments.

[Citrate cycle (TCA cycle, Krebs cycle) (module M00009, complete in this genome)]
1. Acetyl-CoA + Oxaloacetate <=> Citrate. Citrate + CoA <=> Acetyl-CoA + H2O + Oxaloacetate (R00351, EC 2.3.3.1, 2.3.3.5). Catalysed by citrate synthase: gltA (HF888_09215); 2-methylcitrate synthase: prpC (HF888_04750).
2. Citrate <=> Isocitrate. Citrate <=> cis-Aconitate + H2O (R01325, EC 4.2.1.3). Catalysed by aconitate hydratase 2 / 2-methylisocitrate dehydratase: HF888_10265. Then: Isocitrate <=> cis-Aconitate + H2O (R01900, EC 4.2.1.3). Catalysed by aconitate hydratase 2 / 2-methylisocitrate dehydratase: HF888_10265. Alternatively: Citrate <=> Isocitrate (R01324, EC 4.2.1.3). Catalysed by aconitate hydratase 2 / 2-methylisocitrate dehydratase: HF888_10265.
3. Isocitrate => 2-Oxoglutarate. Isocitrate + NADP+ <=> Oxalosuccinate + NADPH + H+ (R01899, EC 1.1.1.42). Catalysed by isocitrate dehydrogenase: HF888_07860. Then: Oxalosuccinate <=> 2-Oxoglutarate + CO2 (R00268, EC 1.1.1.42). Catalysed by isocitrate dehydrogenase: HF888_07860. Alternatively: Isocitrate + NADP+ <=> 2-Oxoglutarate + CO2 + NADPH + H+ (R00267, EC 1.1.1.42). Catalysed by isocitrate dehydrogenase: HF888_07860.
4. 2-Oxoglutarate + Enzyme N6-(lipoyl)lysine => [Dihydrolipoyllysine-residue succinyltransferase] S-succinyldihydrolipoyllysine. 2-Oxoglutarate + Thiamin diphosphate <=> 3-Carboxy-1-hydroxypropyl-ThPP + CO2 (R00621, EC 1.2.4.2). Catalysed by 2-oxoglutarate dehydrogenase E1 component: HF888_09190. Then: 3-Carboxy-1-hydroxypropyl-ThPP + Enzyme N6-(lipoyl)lysine <=> [Dihydrolipoyllysine-residue succinyltransferase] S-succinyldihydrolipoyllysine + Thiamin diphosphate (R03316, EC 1.2.4.2). Catalysed by 2-oxoglutarate dehydrogenase E1 component: HF888_09190. Alternatively: 2-Oxoglutarate + Enzyme N6-(lipoyl)lysine <=> [Dihydrolipoyllysine-residue succinyltransferase] S-succinyldihydrolipoyllysine + CO2 (R01700, EC 1.2.4.2). Catalysed by 2-oxoglutarate dehydrogenase E1 component: HF888_09190.
5. [Dihydrolipoyllysine-residue succinyltransferase] S-succinyldihydrolipoyllysine <=> Succinyl-CoA + Enzyme N6-(dihydrolipoyl)lysine. Succinyl-CoA + Enzyme N6-(dihydrolipoyl)lysine <=> CoA + [Dihydrolipoyllysine-residue succinyltransferase] S-succinyldihydrolipoyllysine (R02570, EC 2.3.1.61). Catalysed by 2-oxoglutarate dehydrogenase E2 component (dihydrolipoamide succinyltransferase): odhB (HF888_09185).
6. Enzyme N6-(dihydrolipoyl)lysine <=> Enzyme N6-(lipoyl)lysine. Enzyme N6-(dihydrolipoyl)lysine + NAD+ <=> Enzyme N6-(lipoyl)lysine + NADH + H+ (R07618, EC 1.8.1.4). Catalysed by dihydrolipoyl dehydrogenase: lpdA (HF888_09180).
7. Succinyl-CoA <=> Succinate. ATP + Succinate + CoA <=> ADP + Orthophosphate + Succinyl-CoA (R00405, EC 6.2.1.5). Catalysed by succinyl-CoA synthetase alpha subunit: sucD (HF888_09170); succinyl-CoA synthetase beta subunit: sucC (HF888_09175).
8. Succinate <=> Fumarate. Quinone + Succinate <=> Hydroquinone + Fumarate (R02164, EC 1.3.5.1). Catalysed by succinate dehydrogenase flavoprotein subunit: HF888_09200; succinate dehydrogenase iron-sulfur subunit: HF888_09195; succinate dehydrogenase cytochrome b subunit: sdhC (HF888_09210); succinate dehydrogenase membrane anchor subunit: sdhD (HF888_09205).
9. Fumarate <=> (S)-Malate. (S)-Malate <=> Fumarate + H2O (R01082, EC 4.2.1.2). Catalysed by fumarate hydratase, class I: HF888_04380; fumarate hydratase, class II: HF888_05340.
10. (S)-Malate => Oxaloacetate. (S)-Malate + Quinone <=> Oxaloacetate + Hydroquinone (R00361, EC 1.1.5.4). Catalysed by malate dehydrogenase (quinone): mqo (HF888_01020), HF888_14190.

[Pyruvate oxidation, pyruvate => acetyl-CoA (module M00307, complete in this genome)]
1. Pyruvate + Thiamin diphosphate => 2-(alpha-Hydroxyethyl)thiamine diphosphate. Pyruvate + Thiamin diphosphate <=> 2-(alpha-Hydroxyethyl)thiamine diphosphate + CO2 (R00014, EC 1.2.4.1). Catalysed by pyruvate dehydrogenase E1 component: aceE (HF888_12940).
2. 2-(alpha-Hydroxyethyl)thiamine diphosphate + Enzyme N6-(lipoyl)lysine <=> [Dihydrolipoyllysine-residue acetyltransferase] S-acetyldihydrolipoyllysine + Thiamin diphosphate (R03270, EC 1.2.4.1). Catalysed by pyruvate dehydrogenase E1 component: aceE.
3. [Dihydrolipoyllysine-residue acetyltransferase] S-acetyldihydrolipoyllysine <=> Acetyl-CoA + Enzyme N6-(dihydrolipoyl)lysine. Acetyl-CoA + Enzyme N6-(dihydrolipoyl)lysine <=> CoA + [Dihydrolipoyllysine-residue acetyltransferase] S-acetyldihydrolipoyllysine (R02569, EC 2.3.1.12). Catalysed by pyruvate dehydrogenase E2 component (dihydrolipoyllysine-residue acetyltransferase): aceF (HF888_12935).
- Alternative to steps 1-3: Pyruvate => Acetyl-CoA. Pyruvate + CoA + NAD+ <=> Acetyl-CoA + CO2 + NADH + H+ (R00209, EC 1.2.1.104). Catalysed by pyruvate dehydrogenase E1 component: aceE; dihydrolipoyl dehydrogenase: lpdA; pyruvate dehydrogenase E2 component (dihydrolipoyllysine-residue acetyltransferase): aceF.
4. Enzyme N6-(dihydrolipoyl)lysine <=> Enzyme N6-(lipoyl)lysine. Reaction R07618 (lpdA), as in step 6 of module M00009.

[Further reactions]
- Oxaloacetate => Phosphoenolpyruvate. ATP + Oxaloacetate <=> ADP + Phosphoenolpyruvate + CO2 (R00341, EC 4.1.1.49). Catalysed by phosphoenolpyruvate carboxykinase (ATP): HF888_01405.
- Pyruvate => Oxaloacetate. ATP + Pyruvate + HCO3- <=> ADP + Orthophosphate + Oxaloacetate (R00344, EC 6.4.1.1). Catalysed by pyruvate carboxylase subunit A: HF888_01990; pyruvate carboxylase subunit B: oadA (HF888_01995).

[Compounds on the reference map, across all species]
Pyruvate; Acetyl-CoA; 2-Oxoglutarate; Oxaloacetate; Succinate; Thiamin diphosphate; Phosphoenolpyruvate; Succinyl-CoA; Fumarate; (S)-Malate; Citrate; Isocitrate; cis-Aconitate; 2-(alpha-Hydroxyethyl)thiamine diphosphate; Oxalosuccinate; 3-Carboxy-1-hydroxypropyl-ThPP; Enzyme N6-(lipoyl)lysine; Enzyme N6-(dihydrolipoyl)lysine; [Dihydrolipoyllysine-residue succinyltransferase] S-succinyldihydrolipoyllysine; [Dihydrolipoyllysine-residue acetyltransferase] S-acetyldihydrolipoyllysine

[Modules complete in this genome]
- Citrate cycle, first carbon oxidation, oxaloacetate => 2-oxoglutarate (M00010)
- Citrate cycle, second carbon oxidation, 2-oxoglutarate => oxaloacetate (M00011)
- Gluconeogenesis, oxaloacetate => fructose-6P (M00003)
- Citrate cycle (TCA cycle, Krebs cycle) (M00009)
- Pyruvate oxidation, pyruvate => acetyl-CoA (M00307)
- Methylcitrate cycle (M00982)

[Related pathways]
- Glycolysis / Gluconeogenesis; Fatty acid biosynthesis; Fatty acid degradation; Oxidative phosphorylation; Arginine biosynthesis; Alanine, aspartate and glutamate metabolism; Valine, leucine and isoleucine degradation; Tyrosine metabolism; D-Amino acid metabolism; Glyoxylate and dicarboxylate metabolism
